MapMan bin: Cytoskeleton organisation > nuclear dynamics > nuclear movement > SUN-WIP cytoskeleton-nucleoskeleton-linker complex
Species: Panicum hallii
Database: MapMan bin assignment (PLAZA 5.0)
Identifier: 20.4.2.1
Parent bin: Cytoskeleton organisation > nuclear dynamics > nuclear movement
Child terms with annotated genes: Cytoskeleton organisation > nuclear dynamics > nuclear movement > SUN-WIP cytoskeleton-nucleoskeleton-linker complex > inner nuclear envelope component Cter-SUN (2); Cytoskeleton organisation > nuclear dynamics > nuclear movement > SUN-WIP cytoskeleton-nucleoskeleton-linker complex > outer nuclear envelope component WIP (3)

Cytoskeleton organisation > nuclear dynamics > nuclear movement > SUN-WIP cytoskeleton-nucleoskeleton-linker complex > inner nuclear envelope component Cter-SUN (2):
- Pahal.1G056700
- Pahal.5G419000

Cytoskeleton organisation > nuclear dynamics > nuclear movement > SUN-WIP cytoskeleton-nucleoskeleton-linker complex > outer nuclear envelope component WIP (3):
Pahal.6G250300, Pahal.2G308000, Pahal.7G186200
